Cysteine and methionine metabolism in Schizosaccharomyces pombe
Subsystem of ecModel_batch_curated (Yeast-Species-GEMs, ec_Schizosaccharomyces_pombe_GEM), a genome-scale metabolic model of Schizosaccharomyces pombe. It holds 83 reactions and 28 genes.

1. 2,3-diketo-5-methylthio-1-phosphopentane degradation reaction (No1)
   5-(methylsulfanyl)-2,3-dioxopentyl phosphate + 3 H2O + 2.354e-05 prot_O94286 + 2.354e-05 prot_Q9P6Q2 → 4-methylthio-2-oxobutanoate + formate + 6 H+ + phosphate  (cytoplasm)
   Genes: ENOPH_SCHPO and MTND_SCHPO

2. 2-oxo-4-methyl-3-carboxypentanoate decarboxylation (No1)
   (2S)-2-isopropyl-3-oxosuccinate + H+ + 2.2474e-07 prot_O14370 → 4-methyl-2-oxopentanoate + CO2  (cytoplasm)
   Genes: BCA1_SCHPO

3. leucine transaminase (reversible) (No1)
   4-methyl-2-oxopentanoate + L-glutamate + 2.584e-07 prot_O14370 → 2-oxoglutarate + L-leucine  (cytoplasm)
   Genes: BCA1_SCHPO

4. aspartate transaminase (arm)
   2-oxoglutarate + L-aspartate → pmet_r_0216  (cytoplasm)
   Genes: AATC_SCHPO or AATM_SCHPO

5. aspartate transaminase (No1)
   pmet_r_0216 + 8.6266e-07 prot_O42652 → L-glutamate + oxaloacetate  (cytoplasm)
   Genes: AATC_SCHPO

6. 2-aminoadipate transaminase (arm)
   2-oxoadipic acid + L-glutamate → pmet_r_0018  (cytoplasm)
   Genes: YDT4_SCHPO or AATR2_SCHPO or AATR3_SCHPO or AATR1_SCHPO

7. 2-aminoadipate transaminase (No1)
   pmet_r_0018 + 1.917e-06 prot_O14209 → 2-oxoglutarate + L-2-aminoadipate  (cytoplasm)
   Genes: YDT4_SCHPO

8. isoleucine transaminase (No1)
   2-oxoglutarate + L-isoleucine + 2.584e-07 prot_O14370 → (S)-3-methyl-2-oxopentanoate + L-glutamate  (cytoplasm)
   Genes: BCA1_SCHPO

9. isoleucine transaminase (reversible) (No1)
   (S)-3-methyl-2-oxopentanoate + L-glutamate + 2.584e-07 prot_O14370 → 2-oxoglutarate + L-isoleucine  (cytoplasm)
   Genes: BCA1_SCHPO

10. L-erythro-4-hydroxyglutamate:2-oxoglutarate aminotransferase (No1)
   2-oxoglutarate + erythro-4-hydroxy-L-glutamic acid + 8.6266e-07 prot_O42652 → 4-hydroxy-2-oxoglutarate + L-glutamate  (cytoplasm)
   Genes: AATC_SCHPO

11. gamma-glutamylcysteine synthetase (No1)
   ATP + L-cysteine + L-glutamate + 3.3875e-05 prot_Q09768 → ADP + H+ + L-gamma-glutamyl-L-cysteine + phosphate  (cytoplasm)
   Genes: GSH1_SCHPO

12. glutathione synthetase (No1)
   ATP + L-gamma-glutamyl-L-cysteine + L-glycine + 2.1368e-05 prot_P35669 → ADP + glutathione + H+ + phosphate  (cytoplasm)
   Genes: GSHB_SCHPO

13. tyrosine transaminase (arm)
   3-(4-hydroxyphenyl)pyruvate + L-glutamate → pmet_r_1063  (cytoplasm)
   Genes: AATR2_SCHPO or AATR3_SCHPO or AATR1_SCHPO

14. tyrosine transaminase (No1)
   1.0823e-05 prot_O94570 + pmet_r_1063 → 2-oxoglutarate + L-tyrosine  (cytoplasm)
   Genes: AATR2_SCHPO

15. leucine transaminase (No1)
   2-oxoglutarate + L-leucine + 3.0933e-07 prot_O14370 → 4-methyl-2-oxopentanoate + L-glutamate  (cytoplasm)
   Genes: BCA1_SCHPO

16. aspartate transaminase (reversible) (arm)
   L-glutamate + oxaloacetate → pmet_r_0216_REV  (cytoplasm)
   Genes: AATC_SCHPO or AATM_SCHPO

17. aspartate transaminase (reversible) (No1)
   4.8393e-07 prot_O42652 + pmet_r_0216_REV → 2-oxoglutarate + L-aspartate  (cytoplasm)
   Genes: AATC_SCHPO

18. phenylalanine transaminase (arm)
   2-oxoglutarate + L-phenylalanine → pmet_r_0851  (cytoplasm)
   Genes: AATR2_SCHPO or AATR3_SCHPO or AATR1_SCHPO

19. phenylalanine transaminase (No1)
   1.0823e-05 prot_O94570 + pmet_r_0851 → keto-phenylpyruvate + L-glutamate  (cytoplasm)
   Genes: AATR2_SCHPO

20. phenylalanine transaminase (reversible) (arm)
   keto-phenylpyruvate + L-glutamate → pmet_r_0851_REV  (cytoplasm)
   Genes: AATR2_SCHPO or AATR3_SCHPO or AATR1_SCHPO

21. phenylalanine transaminase (reversible) (No1)
   1.0823e-05 prot_O94570 + pmet_r_0851_REV → 2-oxoglutarate + L-phenylalanine  (cytoplasm)
   Genes: AATR2_SCHPO

22. tryptophan transaminase (arm)
   2-oxoglutarate + L-tryptophan → pmet_r_1056  (cytoplasm)
   Genes: AATR2_SCHPO or AATR3_SCHPO or AATR1_SCHPO

23. tryptophan transaminase (No1)
   1.0823e-05 prot_O94570 + pmet_r_1056 → indole-3-pyruvate + L-glutamate  (cytoplasm)
   Genes: AATR2_SCHPO

24. valine transaminase (reversible) (No1)
   3-methyl-2-oxobutanoate + L-glutamate + 2.584e-07 prot_O14370 → 2-oxoglutarate + L-valine  (cytoplasm)
   Genes: BCA1_SCHPO

25. valine transaminase (No1)
   2-oxoglutarate + L-valine + 2.2474e-07 prot_O14370 → 3-methyl-2-oxobutanoate + L-glutamate  (cytoplasm)
   Genes: BCA1_SCHPO

26. 2-aminoadipate transaminase (reversible) (arm)
   2-oxoglutarate + L-2-aminoadipate → pmet_r_0018_REV  (cytoplasm)
   Genes: YDT4_SCHPO or AATR2_SCHPO or AATR3_SCHPO or AATR1_SCHPO

27. 2-aminoadipate transaminase (reversible) (No1)
   4.5612e-05 prot_O14209 + pmet_r_0018_REV → 2-oxoadipic acid + L-glutamate  (cytoplasm)
   Genes: YDT4_SCHPO

28. 2-aminoadipate transaminase (reversible) (No2)
   1.0823e-05 prot_O94570 + pmet_r_0018_REV → 2-oxoadipic acid + L-glutamate  (cytoplasm)
   Genes: AATR2_SCHPO

29. 2-aminoadipate transaminase (reversible) (No3)
   1.0823e-05 prot_Q9Y7S6 + pmet_r_0018_REV → 2-oxoadipic acid + L-glutamate  (cytoplasm)
   Genes: AATR3_SCHPO

30. 2-aminoadipate transaminase (reversible) (No4)
   1.0823e-05 prot_O14192 + pmet_r_0018_REV → 2-oxoadipic acid + L-glutamate  (cytoplasm)
   Genes: AATR1_SCHPO

31. tyrosine transaminase (reversible) (arm)
   2-oxoglutarate + L-tyrosine → pmet_r_1063_REV  (cytoplasm)
   Genes: AATR2_SCHPO or AATR3_SCHPO or AATR1_SCHPO

32. tyrosine transaminase (reversible) (No1)
   1.0823e-05 prot_O94570 + pmet_r_1063_REV → 3-(4-hydroxyphenyl)pyruvate + L-glutamate  (cytoplasm)
   Genes: AATR2_SCHPO

33. tyrosine transaminase (reversible) (No2)
   1.0823e-05 prot_Q9Y7S6 + pmet_r_1063_REV → 3-(4-hydroxyphenyl)pyruvate + L-glutamate  (cytoplasm)
   Genes: AATR3_SCHPO

34. tyrosine transaminase (reversible) (No3)
   1.0823e-05 prot_O14192 + pmet_r_1063_REV → 3-(4-hydroxyphenyl)pyruvate + L-glutamate  (cytoplasm)
   Genes: AATR1_SCHPO

35. tryptophan transaminase (No2)
   1.0823e-05 prot_Q9Y7S6 + pmet_r_1056 → indole-3-pyruvate + L-glutamate  (cytoplasm)
   Genes: AATR3_SCHPO

36. tryptophan transaminase (No3)
   1.0823e-05 prot_O14192 + pmet_r_1056 → indole-3-pyruvate + L-glutamate  (cytoplasm)
   Genes: AATR1_SCHPO

37. phenylalanine transaminase (reversible) (No2)
   1.0823e-05 prot_Q9Y7S6 + pmet_r_0851_REV → 2-oxoglutarate + L-phenylalanine  (cytoplasm)
   Genes: AATR3_SCHPO

38. phenylalanine transaminase (reversible) (No3)
   1.0823e-05 prot_O14192 + pmet_r_0851_REV → 2-oxoglutarate + L-phenylalanine  (cytoplasm)
   Genes: AATR1_SCHPO

39. phenylalanine transaminase (No2)
   1.0823e-05 prot_Q9Y7S6 + pmet_r_0851 → keto-phenylpyruvate + L-glutamate  (cytoplasm)
   Genes: AATR3_SCHPO

40. phenylalanine transaminase (No3)
   1.0823e-05 prot_O14192 + pmet_r_0851 → keto-phenylpyruvate + L-glutamate  (cytoplasm)
   Genes: AATR1_SCHPO

41. aspartate kinase (No1)
   ATP + L-aspartate + 1.2237e-06 prot_O60163 → 4-phospho-L-aspartate + ADP  (cytoplasm)
   Genes: AK_SCHPO

42. aspartate-semialdehyde dehydrogenase (No1)
   4-phospho-L-aspartate + H+ + NADPH + 0.0023148 prot_P78780 → L-aspartate 4-semialdehyde + NADP(+) + phosphate  (cytoplasm)
   Genes: DHAS_SCHPO

43. homoserine dehydrogenase (NADH) (No1)
   H+ + L-aspartate 4-semialdehyde + NADH + 1.2302e-05 prot_O94671 → L-homoserine + NAD  (cytoplasm)
   Genes: DHOM_SCHPO

44. homoserine O-trans-acetylase (No1)
   acetyl-CoA + L-homoserine + 2.8935e-05 prot_O60062 → CoA + O-acetyl-L-homoserine  (cytoplasm)
   Genes: MET2_SCHPO

45. cystathionine gamma-synthase (No1)
   L-cysteine + O-acetyl-L-homoserine + 5.913e-06 prot_O74314 → acetate + H+ + L-cystathionine  (cytoplasm)
   Genes: MET7_SCHPO

46. cystathionine b-lyase (No1)
   H2O + L-cystathionine + 2.0202e-06 prot_O94350 → ammonium + L-homocysteine + pyruvate  (cytoplasm)
   Genes: CBL_SCHPO

47. homocysteine S-methyltransferase, EC 2.1.1.10
   L-homocysteine + S-adenosyl-L-methionine → H+ + L-methionine + S-adenosyl-L-homocysteine  (cytoplasm)
   Genes: YDM7_SCHPO

48. methionine adenosyltransferase (No1)
   ATP + H2O + L-methionine + 7.21501e-10 prot_O60198 → diphosphate + phosphate + S-adenosyl-L-methionine  (cytoplasm)
   Genes: METK_SCHPO

49. adenosylmethionine decarboxylase (No1)
   H+ + S-adenosyl-L-methionine + 0.0001634 prot_Q9P7E3 → CO2 + S-adenosylmethioninamine  (cytoplasm)
   Genes: DCAM_SCHPO

50. spermidine synthase (No1)
   putrescine + S-adenosylmethioninamine + 0.0001462 prot_Q09741 → 5'-S-methyl-5'-thioadenosine + H+ + spermidine  (cytoplasm)
   Genes: SPEE_SCHPO

51. 5'-methylthioadenosine phosphorylase (No1)
   5'-S-methyl-5'-thioadenosine + phosphate + 1.4854e-05 prot_Q09816 → adenine + S-methyl-5-thio-alpha-D-ribose 1-phosphate  (cytoplasm)
   Genes: MTAP_SCHPO

52. adenosylhomocysteinase (No1)
   H2O + S-adenosyl-L-homocysteine + 0.00035162 prot_O13639 → adenosine + L-homocysteine  (cytoplasm)
   Genes: SAHH_SCHPO

53. 5-methyltetrahydropteroyltriglutamate-homocysteine S-methyltransferase (No1)
   5-methyltetrahydropteroyltri-L-glutamic acid + L-homocysteine + 0.00061728 prot_Q9UT19 → L-methionine + tetrahydropteroyltri-L-glutamic acid  (cytoplasm)
   Genes: METE_SCHPO

54. methionine synthase (No1)
   5-methyltetrahydrofolate + L-homocysteine + 0.00061728 prot_Q9UT19 → H+ + L-methionine + THF  (cytoplasm)
   Genes: METE_SCHPO

55. O-succinylhomoserine lyase (L-cysteine) (reversible) (No1)
   H+ + L-cystathionine + succinate + 5.913e-06 prot_O74314 → L-cysteine + O-succinyl-L-homoserine  (cytoplasm)
   Genes: MET7_SCHPO

56. O-succinylhomoserine lyase (L-cysteine) (No1)
   L-cysteine + O-succinyl-L-homoserine + 5.913e-06 prot_O74314 → H+ + L-cystathionine + succinate  (cytoplasm)
   Genes: MET7_SCHPO

57. O-acetylhomoserine (thiol)-lyase (No1)
   methanethiol + O-acetyl-L-homoserine + 1.1574e-06 prot_O13326 → acetate + H+ + L-methionine  (cytoplasm)
   Genes: CYSD_SCHPO

58. O-acetylhomoserine (thiol)-lyase (No1)
   hydrogen sulfide + O-acetyl-L-homoserine + 1.1574e-06 prot_O13326 → acetate + H+ + L-homocysteine  (cytoplasm)
   Genes: CYSD_SCHPO

59. homoserine dehydrogenase (NADP) (No1)
   H+ + L-aspartate 4-semialdehyde + NADPH + 1.2302e-05 prot_O94671 → L-homoserine + NADP(+)  (cytoplasm)
   Genes: DHOM_SCHPO

60. aspartate transaminase (reversible) (No2)
   4.8393e-07 prot_O94320 + pmet_r_0216_REV → 2-oxoglutarate + L-aspartate  (cytoplasm)
   Genes: AATM_SCHPO

61. tyrosine transaminase (No2)
   1.0823e-05 prot_Q9Y7S6 + pmet_r_1063 → 2-oxoglutarate + L-tyrosine  (cytoplasm)
   Genes: AATR3_SCHPO

62. tyrosine transaminase (No3)
   1.0823e-05 prot_O14192 + pmet_r_1063 → 2-oxoglutarate + L-tyrosine  (cytoplasm)
   Genes: AATR1_SCHPO

63. 2-aminoadipate transaminase (No2)
   pmet_r_0018 + 1.0823e-05 prot_O94570 → 2-oxoglutarate + L-2-aminoadipate  (cytoplasm)
   Genes: AATR2_SCHPO

64. 2-aminoadipate transaminase (No3)
   pmet_r_0018 + 1.0823e-05 prot_Q9Y7S6 → 2-oxoglutarate + L-2-aminoadipate  (cytoplasm)
   Genes: AATR3_SCHPO

65. 2-aminoadipate transaminase (No4)
   pmet_r_0018 + 1.0823e-05 prot_O14192 → 2-oxoglutarate + L-2-aminoadipate  (cytoplasm)
   Genes: AATR1_SCHPO

66. aspartate transaminase (No2)
   pmet_r_0216 + 8.6266e-07 prot_O94320 → L-glutamate + oxaloacetate  (cytoplasm)
   Genes: AATM_SCHPO

67. 2-oxo-4-methyl-3-carboxypentanoate decarboxylation (No1)
   (2S)-2-isopropyl-3-oxosuccinate [mitochondrion] + H+ [mitochondrion] + 2.2474e-07 prot_O14370 [cytoplasm] → 4-methyl-2-oxopentanoate [mitochondrion] + CO2 [mitochondrion]
   Genes: BCA1_SCHPO

68. leucine transaminase (reversible) (No1)
   4-methyl-2-oxopentanoate [mitochondrion] + L-glutamate [mitochondrion] + 2.584e-07 prot_O14370 [cytoplasm] → 2-oxoglutarate [mitochondrion] + L-leucine [mitochondrion]
   Genes: BCA1_SCHPO

69. isoleucine transaminase (No1)
   2-oxoglutarate [mitochondrion] + L-isoleucine [mitochondrion] + 2.584e-07 prot_O14370 [cytoplasm] → (S)-3-methyl-2-oxopentanoate [mitochondrion] + L-glutamate [mitochondrion]
   Genes: BCA1_SCHPO

70. isoleucine transaminase (reversible) (No1)
   (S)-3-methyl-2-oxopentanoate [mitochondrion] + L-glutamate [mitochondrion] + 2.584e-07 prot_O14370 [cytoplasm] → 2-oxoglutarate [mitochondrion] + L-isoleucine [mitochondrion]
   Genes: BCA1_SCHPO

71. L-erythro-4-hydroxyglutamate:2-oxoglutarate aminotransferase (No1)
   2-oxoglutarate [mitochondrion] + erythro-4-hydroxy-L-glutamic acid [mitochondrion] + 8.6266e-07 prot_O94320 [cytoplasm] → 4-hydroxy-2-oxoglutarate [mitochondrion] + L-glutamate [mitochondrion]
   Genes: AATM_SCHPO

72. aspartate transaminase (No1)
   L-glutamate [mitochondrion] + oxaloacetate [mitochondrion] + 4.8393e-07 prot_O94320 [cytoplasm] → 2-oxoglutarate [mitochondrion] + L-aspartate [mitochondrion]
   Genes: AATM_SCHPO

73. leucine transaminase (No1)
   2-oxoglutarate [mitochondrion] + L-leucine [mitochondrion] + 3.0933e-07 prot_O14370 [cytoplasm] → 4-methyl-2-oxopentanoate [mitochondrion] + L-glutamate [mitochondrion]
   Genes: BCA1_SCHPO

74. valine transaminase, mitochondiral (reversible) (No1)
   3-methyl-2-oxobutanoate [mitochondrion] + L-glutamate [mitochondrion] + 2.584e-07 prot_O14370 [cytoplasm] → 2-oxoglutarate [mitochondrion] + L-valine [mitochondrion]
   Genes: BCA1_SCHPO

75. valine transaminase, mitochondiral (No1)
   2-oxoglutarate [mitochondrion] + L-valine [mitochondrion] + 2.2474e-07 prot_O14370 [cytoplasm] → 3-methyl-2-oxobutanoate [mitochondrion] + L-glutamate [mitochondrion]
   Genes: BCA1_SCHPO

76. cysteine synthase (No1)
   hydrogen sulfide + O-acetyl-L-serine + 1.1574e-06 prot_O13326 → acetate + H+ + L-cysteine  (cytoplasm)
   Genes: CYSD_SCHPO

77. purine-nucleoside phosphorylase (No1)
   nicotinamide ribose + phosphate + 4.9603e-06 prot_Q09816 + 4.9603e-06 prot_Q10314 + 4.9603e-06 prot_Q9UTG1 → alpha-D-ribose 1-phosphate(2-) + H+ + nicotinamide  (cytoplasm)
   Genes: YD62_SCHPO and MTAP_SCHPO and PNPH_SCHPO

78. aspartate transaminase (No1)
   2-oxoglutarate [peroxisome] + L-aspartate [peroxisome] + 8.6266e-07 prot_O42652 [cytoplasm] → L-glutamate [peroxisome] + oxaloacetate [peroxisome]
   Genes: AATC_SCHPO

79. tyrosine transaminase (No1)
   3-(4-hydroxyphenyl)pyruvate [peroxisome] + L-glutamate [peroxisome] + 1.9841e-05 prot_O42652 [cytoplasm] → 2-oxoglutarate [peroxisome] + L-tyrosine [peroxisome]
   Genes: AATC_SCHPO

80. L-erythro-4-hydroxyglutamate:2-oxoglutarate aminotransferase (No1)
   2-oxoglutarate [peroxisome] + erythro-4-hydroxy-L-glutamic acid [peroxisome] + 8.6266e-07 prot_O42652 [cytoplasm] → 4-hydroxy-2-oxoglutarate [peroxisome] + L-glutamate [peroxisome]
   Genes: AATC_SCHPO

81. aspartate transaminase (reversible) (No1)
   L-glutamate [peroxisome] + oxaloacetate [peroxisome] + 4.8393e-07 prot_O42652 [cytoplasm] → 2-oxoglutarate [peroxisome] + L-aspartate [peroxisome]
   Genes: AATC_SCHPO

82. malate dehydrogenase (No1)
   (S)-malate [mitochondrion] + NAD [mitochondrion] + 1.5432e-05 prot_Q9Y7R8 [cytoplasm] → H+ [mitochondrion] + NADH [mitochondrion] + oxaloacetate [mitochondrion]
   Genes: MDHM_SCHPO

83. malate dehydrogenase (reversible) (No1)
   H+ [mitochondrion] + NADH [mitochondrion] + oxaloacetate [mitochondrion] + 6.101e-08 prot_Q9Y7R8 [cytoplasm] → (S)-malate [mitochondrion] + NAD [mitochondrion]
   Genes: MDHM_SCHPO

Genes: YDM7_SCHPO, ENOPH_SCHPO, MTND_SCHPO, YDT4_SCHPO, AATR2_SCHPO, AATR3_SCHPO, AATR1_SCHPO, BCA1_SCHPO, MTAP_SCHPO, METE_SCHPO, SAHH_SCHPO, DCAM_SCHPO, AK_SCHPO, AATC_SCHPO, AATM_SCHPO, DHAS_SCHPO, CBL_SCHPO, MET7_SCHPO, CYSD_SCHPO, GSH1_SCHPO, GSHB_SCHPO, DHOM_SCHPO, MET2_SCHPO, MDHM_SCHPO, METK_SCHPO, YD62_SCHPO, PNPH_SCHPO, SPEE_SCHPO